Rickettsia rickettsii Highland Creek

Carbohydrate-active enzymes of this genome, by CAZy family (locus or protein name [GenBank protein]).
Taxonomy ID: 783
Lineage: cellular organisms; Bacteria; Pseudomonadati; Pseudomonadota; Alphaproteobacteria; Rickettsiales; Rickettsiaceae; Rickettsieae; Rickettsia; spotted fever group
Glycoside Hydrolases (GH) in 4 proteins; GlycosylTransferases (GT) in 19 proteins; Carbohydrate Esterases (CE) in 1 proteins; Auxiliary Activitys (AA) in 1 proteins

GH3 (1): Q3C08_00930 (NagZ) [XJO44298.1]
GH23 (1): Q3C08_05360 [XJO43803.1]
GH24 (1): Q3C08_01965 (fragment) [XJO44788.1]
GHnc (1): Q3C08_06615 [XJO44021.1]
GT2 (3): Q3C08_05775 [XJO43874.1]; Q3C08_03915 [XJO43558.1]; Q3C08_00270 (fragment) [XJO44188.1]
GT2+GT2 (1): Q3C08_04850 [XJO43715.1]
GT4 (8): Q3C08_01315 (fragment) [XJO44367.1]; Q3C08_02480 (fragment) [XJO44562.1]; Q3C08_01445 (fragment) [XJO44389.1]; Q3C08_03070 (fragment) [XJO44665.1]; Q3C08_04870 [XJO43719.1]; Q3C08_02765 (fragment) [XJO44611.1]; Q3C08_05520 [XJO43827.1]; Q3C08_00110 (fragment) [XJO44858.1]
GT10 (1): Q3C08_00775 (fragment) [XJO44271.1]
GT19 (1): Q3C08_04700 (LpxB) [XJO43690.1]
GT28 (1): Q3C08_05440 (MurG) [XJO43817.1]
GT30 (1): Q3C08_03015 (WaaA) [XJO44656.1]
GT51 (1): Q3C08_01680 [XJO44430.1]
GT119 (2): Q3C08_05435 (FtsW) [XJO43816.1]; Q3C08_04380 (RodA) [XJO43637.1]
CE11 (1): Q3C08_04185 (LpxC) [XJO44815.1]
AA10 (1): Q3C08_00250 (fragment) [XJO44765.1]